A KEGG organism pathway
Organism: Janthinobacterium lividum (Prokaryotes > Bacteria > Betaproteobacteria > Janthinobacterium)
Projected from a reference pathway through KEGG orthologs, so not all of it need apply to this organism.

Genes:
- htpG (G3257_10650): molecular chaperone HtpG [K04079]
- G3257_10985: tRNA-Met [K14230]
- G3257_10995: tRNA-Met [K14230]
- G3257_23950: tRNA-Met [K14230]
- G3257_23955: tRNA-Met [K14230]
- G3257_25060: tRNA-Ile [K14230]
- G3257_25380: tRNA-Met [K14230]
- G3257_25385: tRNA-Met [K14230]
- dnaK (G3257_27160): molecular chaperone DnaK [K04043]
- groL (G3257_24350): chaperonin GroEL [K04077; EC 5.6.1.7]
- G3257_21600: gamma-glutamylcyclotransferase [K07232; EC 4.3.2.7]

Name of this pathway: Integrated stress response (ISR) signaling pathway - Janthinobacterium lividum
KEGG pathway jlv04156
Class: Cellular Processes > Cell growth and death
